Protein translocation > chloroplast > thylakoid membrane Tat translocation system > component cpTatC
Manihot esculenta, MapMan bin assignment (MapMan store resource 540)

Identifier: 23.1.6.3
Parent bin: Protein translocation > chloroplast > thylakoid membrane Tat translocation system

Genes assigned to this bin (2):
- LOC110600023 (sec-independent protein translocase protein TATC, chloroplastic)
- LOC110616508 (sec-independent protein translocase protein TATC, chloroplastic)
